Organism: Anthoceros agrestis
Source: MapMan bin assignment (PLAZA 5.0)

Genes assigned to this bin (1):
- AagrBONN_evm.TU.Sc2ySwM_368.2529

MapMan bin: RNA biosynthesis > RNA polymerase II-dependent transcription > transcription co-activation > MEDIATOR complex > tail module > component MED14
Identifier: 15.3.4.4.3.4
Parent bin: RNA biosynthesis > RNA polymerase II-dependent transcription > transcription co-activation > MEDIATOR complex > tail module
